Organism: Pseudomonas tructae. Proteins placed by automatic annotation (unreviewed entries).

Sub-pathway: succinate from succinyl-CoA (ligase route)
Step 1 of 1: succinate--CoA ligase (ADP-forming) (EC 6.2.1.5); succinate--CoA ligase (GDP-forming) (EC 6.2.1.4). Genes: sucD (EXN22_10000, A0A411MGM6), sucC (EXN22_09995, A0A411MGR3)
  succinate + ATP + CoA = succinyl-CoA + ADP + phosphate [RHEA:17661]
  GTP + succinate + CoA = succinyl-CoA + GDP + phosphate [RHEA:22120]

Sub-pathway: fumarate from succinate (eukaryal route)
Step 1 of 1: succinate dehydrogenase (EC 1.3.5.1). Genes: EXN22_09970 (A0A411MH28)
  a quinone + succinate = fumarate + a quinol [RHEA:40523]

Sub-pathway: (S)-malate from fumarate
Step 1 of 1: fumarate hydratase (EC 4.2.1.2). Genes: fumC (EXN22_06400, A0A411MEU3), fumC (EXN22_20510, A0A411MM80)
  (S)-malate = fumarate + H2O [RHEA:12460]

Sub-pathway: oxaloacetate from (S)-malate (quinone route)
Step 1 of 1: malate dehydrogenase (quinone) (EC 1.1.5.4). Genes: mqo (EXN22_05465, A0A411ME82), mqo (EXN22_19010, A0A411MLG4)
  (S)-malate + a quinone = a quinol + oxaloacetate [RHEA:46012]

Sub-pathway: isocitrate from oxaloacetate
Step 1 of 2: citrate synthase (unknown stereospecificity) (EC 2.3.3.16); citrate (Si)-synthase (EC 2.3.3.1). Genes: gltA (EXN22_09955, A0A411MGP7)
  oxaloacetate + acetyl-CoA + H2O = citrate + CoA + H(+) [RHEA:16845]
Step 1 of 2: citrate synthase (unknown stereospecificity) (EC 2.3.3.16); citrate (Si)-synthase (EC 2.3.3.1); 2-methylcitrate synthase (EC 2.3.3.5). Genes: EXN22_18405 (A0A411MLB8)
  oxaloacetate + acetyl-CoA + H2O = citrate + CoA + H(+) [RHEA:16845]
  propanoyl-CoA + oxaloacetate + H2O = (2S,3S)-2-methylcitrate + CoA + H(+) [RHEA:23780]
Step 2 of 2: aconitate hydratase (EC 4.2.1.3). Genes: acnA (EXN22_19050, A0A411MLQ4)
  citrate = D-threo-isocitrate [RHEA:10336]
Step 2 of 2: aconitate hydratase (EC 4.2.1.3); 2-methylisocitrate dehydratase (EC 4.2.1.99). Genes: acnB (EXN22_18385, A0A411MQN3)
  citrate = D-threo-isocitrate [RHEA:10336]
  (2S,3R)-3-hydroxybutane-1,2,3-tricarboxylate = 2-methyl-cis-aconitate + H2O [RHEA:17941]

Not placed at a step:
Other members. Genes: sdhD (EXN22_09965, A0A411MH86)

Pathway: tricarboxylic acid cycle (carbohydrate metabolism) in Pseudomonas tructae.
